UDP-alpha-D-xylose biosynthesis in Rubrivivax rivuli

Class: Nucleotide-sugar biosynthesis. Proteins placed by automatic annotation (unreviewed entries).

Other members. Genes: EOE66_13080 (A0A437REA0)
